Organism: Rattus norvegicus (translated from human by orthology)
Evidence: text mining, prediction, high-throughput screens or automatic expansion of pathway diagrams; not curated as such by hand

Text-mined or predicted regulation:
1. Transcription factors without a cited paper, each regulates transcription of [this gene product]: A0A8I5ZMQ8 [ENCODE-proximal, PAZAR, DoRothEA confidence D]; Atf2 [ReMap, DoRothEA confidence D]; Egr1 [PAZAR, DoRothEA confidence D]

Target: Mfge8
Identifier: P70490
Protein name: Lactadherin